External stimuli response > light > UV-A/blue light > phototropin-mediated photoperception > regulator kinase (BLUS)
Secale cereale, MapMan bin assignment (PLAZA 5.0)

Identifier: 26.1.2.2.2
Parent bin: External stimuli response > light > UV-A/blue light > phototropin-mediated photoperception

Genes assigned to this bin (2):
- GWHGASIY026023
- GWHGASIY030008
